Glycine, serine and threonine metabolism in Bipolaris sorokiniana
Subsystem of Bipolaris sorokiniana CarveFungi after stoichiometry correction (JorgeAEP/JorgeEspejel_MasterThesis), a genome-scale metabolic model of Bipolaris sorokiniana. It holds 24 reactions and 24 genes.
The model file names no subsystems; reactions are grouped by the subsystem or pathway that their identifiers have in BiGG, VMH, KEGG or MetaCyc, so a group may be only a fragment of its pathway.

1. 5.10-Methylenetetrahydrofolate:glycine hydroxymethyltransferase (2.1.2.1) (UF00849_M)
   L-serine zwitterion + (6S)-5,6,7,8-tetrahydrofolate <-> glycine zwitterion + H2O + (6R)-5,10-methylenetetrahydrofolate(2-)  (mitochondrion)
   Genes: XP_007697579.1
   KEGG R00945

2. succinyl-CoA:glycine C-succinyltransferase (decarboxylating) (2.3.1.37) (UF00992_M)
   glycine zwitterion + succinyl-CoA -> 5-amino-4-oxopentanoate + CO2 + coenzyme A(4-)  (mitochondrion)
   Genes: XP_007697205.1
   KEGG R00830

3. ATP:L-aspartate 4-phosphotransferase (2.7.2.4) (UF01406_C)
   L-aspartate + ATP(4-) -> 4-phosphonato-L-aspartic acid(2-) + ADP(3-)  (cytosol)
   Genes: XP_007696655.1
   KEGG R00480

4. L-Aspartate-4-semialdehyde:NADP+ oxidoreductase (phosphorylating) (1.2.1.11) (UF00469_C)
   4-phosphonato-L-aspartic acid(2-) + H+ + NADPH(4-) -> L-aspartic acid 4-semialdehyde betaine + NADP(3-) + phosphate  (cytosol)
   Genes: XP_007698657.1
   KEGG R02291

5. L-homoserine:NADP+ oxidoreductase (1.1.1.3) (UF00118_C)
   L-aspartic acid 4-semialdehyde betaine + H+ + NADPH(4-) -> L-homoserine zwitterion + NADP(3-)  (cytosol)
   Genes: XP_007703314.1
   KEGG R01775

6. ATP:L-homoserine O-phosphotransferase (2.7.1.39) (UF01336_C)
   ATP(4-) + L-homoserine zwitterion -> ADP(3-) + H+ + O-phosphonato-L-homoserine(2-)  (cytosol)
   Genes: XP_007694286.1
   KEGG R01771

7. O-phospho-L-homoserine phosphate-lyase (adding water L-threonine-forming) (4.2.3.1) (UF02122_C)
   H2O + O-phosphonato-L-homoserine(2-) -> phosphate + L-threonine zwitterion  (cytosol)
   Genes: XP_007702991.1
   KEGG R01466

8. L-Homoserine:NAD+ oxidoreductase (1.1.1.3) (UF00119_C)
   L-aspartic acid 4-semialdehyde betaine + H+ + NADH(2-) -> L-homoserine zwitterion + NAD(1-)  (cytosol)
   Genes: XP_007703314.1
   KEGG R01773

9. choline dehydrogenase (1.1.1.1) (UF00019_C)
   choline + NAD(1-) <-> betaine aldehyde + H+ + NADH(2-)  (cytosol)
   Genes: XP_007700531.1
   KEGG R08557

10. choline dehydrogenase (1.1.1.1) (UF00020_C)
   betaine aldehyde + H+ + NADPH(4-) -> choline + NADP(3-)  (cytosol)
   Genes: XP_007700531.1
   KEGG R08558

11. p-cumic alcohol:NAD+ oxidoreductase (1.2.1.8) (UF00534_C)
   betaine aldehyde + H2O + NAD(1-) -> glycine betaine + 2 H+ + NADH(2-)  (cytosol)
   Genes: XP_007703132.1
   KEGG R02565

12. 3-Phospho-D-glycerate:NAD+ 2-oxidoreductase (1.1.1.95) (UF00282_C)
   3-phosphonato-D-glycerate(3-) + NAD(1-) -> 3-phosphonatooxypyruvate(3-) + H+ + NADH(2-)  (cytosol)
   Genes: XP_007700157.1
   KEGG R01513

13. 3-Phosphoserine:2-oxoglutarate aminotransferase (2.6.1.52) (UF01227_C)
   3-phosphonatooxypyruvate(3-) + L-glutamate -> 2-oxoglutarate + O-phosphonato-L-serine  (cytosol)
   Genes: XP_007705050.1
   KEGG R04173

14. O-phospho-L-serine phosphohydrolase (3.1.3.3) (UF01633_C)
   H2O + O-phosphonato-L-serine -> phosphate + L-serine zwitterion  (cytosol)
   Genes: XP_007703664.1
   KEGG R00582

15. L-Serine:glyoxylate aminotransferase (2.6.1.45) (UF01223_C)
   glyoxylate + L-serine zwitterion -> glycine zwitterion + 3-hydroxypyruvate  (cytosol)
   Genes: XP_007701657.1
   KEGG R00588

16. D-Glycerate:NADP+ 2-oxidoreductase (1.1.1.79|1.1.1.81) (UF00265_C)
   H+ + 3-hydroxypyruvate + NADPH(4-) -> D-glycerate + NADP(3-)  (cytosol)
   Genes: XP_007694268.1
   KEGG R01392

17. ATP:(R)-glycerate 3-phosphotransferase (2.7.1.31) (UF01329_C)
   ATP(4-) + D-glycerate -> 3-phosphonato-D-glycerate(3-) + ADP(3-) + H+  (cytosol)
   Genes: XP_007695525.1
   KEGG R01514

18. L-Serine:pyruvate aminotransferase (2.6.1.51) (UF01226_C)
   pyruvate + L-serine zwitterion <-> L-alanine zwitterion + 3-hydroxypyruvate  (cytosol)
   Genes: XP_007701657.1
   KEGG R00585

19. CDP-diacylglycerol:L-serine 3-phosphatidyltransferase (2.7.8.8) (UF01494_C)
   CDP-diacylglycerol(2-) + L-serine zwitterion -> CMP(2-) + H+ + 3-sn-phosphatidyl-L-serine(1-)  (cytosol)
   Genes: XP_007696237.1
   KEGG R01800

20. L-serine hydro-lyase [adding 1-C-(indol-3-yl)glycerol 3-phosphate  L-tryptophan and glyceraldehyde-3-phosphate-forming] (4.2.1.20) (UF02090_C)
   (1S,2R)-1-C-(indol-3-yl)glycerol 3-phosphate(2-) + L-serine zwitterion -> D-glyceraldehyde 3-phosphate(2-) + H2O + L-tryptophan zwitterion  (cytosol)
   Genes: XP_007694456.1
   KEGG R02722

21. L-serine hydro-lyase (adding homocysteine  L-cystathionine-forming) (4.2.1.22) (UF02091_C)
   L-homocysteine zwitterion + L-serine zwitterion -> L-cystathionine dizwitterion + H2O  (cytosol)
   Genes: XP_007701048.1
   KEGG R01290

22. L-cystathionine cysteine-lyase (deaminating 2-oxobutanoate-forming) (4.4.1.1) (UF02143_C)
   L-cystathionine dizwitterion + H2O -> 2-oxobutanoate + L-cysteine zwitterion + ammonium  (cytosol)
   Genes: XP_007696475.1
   KEGG R01001

23. CDP-diacylglycerol:L-serine 3-phosphatidyltransferase (2.7.8.8) (UF01494_M)
   CDP-diacylglycerol(2-) + L-serine zwitterion -> CMP(2-) + H+ + 3-sn-phosphatidyl-L-serine(1-)  (mitochondrion)
   Genes: XP_007696237.1
   KEGG R01800

24. sarcosine:oxygen oxidoreductase (demethylating) (1.5.3.1) (UF00782_C)
   sarcosine zwitterion + H2O + dioxygen -> formaldehyde + glycine zwitterion + hydrogen peroxide  (cytosol)
   Genes: XP_007704394.1 or XP_007694192.1 or XP_007703101.1 or XP_007696153.1 or XP_007703311.1
   KEGG R00610

Genes: XP_007700531.1, XP_007703314.1, XP_007694268.1, XP_007700157.1, XP_007698657.1, XP_007703132.1, XP_007697579.1, XP_007697205.1, XP_007701657.1, XP_007705050.1, XP_007695525.1, XP_007694286.1, XP_007696655.1, XP_007696237.1, XP_007703664.1, XP_007694456.1, XP_007701048.1, XP_007702991.1, XP_007696475.1, XP_007704394.1, XP_007694192.1, XP_007703101.1, XP_007696153.1, XP_007703311.1